Oxidative phosphorylation in Rugamonas fusca

Class: Energy metabolism. Proteins placed by automatic annotation (unreviewed entries).

Member: cytochrome-c oxidase (EC 7.1.1.9). Genes: ccoN (H3H36_05420, A0A7W2EF85), ctaD (H3H36_09925, A0A7W2EGV2), ctaD (H3H36_01365, A0A7W2I532)
  4 Fe(II)-[cytochrome c] + O2 + 8 H(+)(in) = 4 Fe(III)-[cytochrome c] + 2 H2O + 4 H(+)(out) [RHEA:11436]
Other members. Genes: ccoP (H3H36_05435, A0A7W2I5V3)
